L-cysteine biosynthesis in Halorhodospira halochloris

Class: Amino-acid biosynthesis. Proteins placed by automatic annotation (unreviewed entries).

Sub-pathway: L-cysteine from L-serine
Step 1 of 2: serine O-acetyltransferase (EC 2.3.1.30). Genes: cysE (HH1059_10330, A0A120MZT5)
  L-serine + acetyl-CoA = O-acetyl-L-serine + CoA [RHEA:24560]
